A KEGG organism pathway
Organism: Lactococcus lactis subsp. lactis NCDO 2118 (Prokaryotes > Bacteria > Bacilli > Lactococcus)
Derived from the reference map by orthology, which does not show that the pathway is active here.

Genes:
* NCDO2118_0544: RNA pyrophosphohydrolase [K08311; EC 3.6.1.-]
* enoA (NCDO2118_0274): Enolase [K01689; EC 4.2.1.11]
* eno (NCDO2118_0637): Enolase [K01689; EC 4.2.1.11]
* pnp (NCDO2118_1975): Polyribonucleotide nucleotidyltransferase [K00962; EC 2.7.7.8]
* rnr1 (NCDO2118_1007): Ribonuclease R 1 [K12573; EC 3.1.13.1]
* rnr (NCDO2118_1214): Ribonuclease R [K12573; EC 3.1.13.1]
* rheA (NCDO2118_0413): RNA helicase [K05592; EC 5.6.2.7]
* recQ (NCDO2118_1915): ATP-dependent DNA helicase [K03654; EC 5.6.2.4]
* rny (NCDO2118_2020): Ribonuclease Y [K18682; EC 3.1.-.-]
* NCDO2118_0345: Ribonuclease J [K12574; EC 3.1.-.-]
* NCDO2118_1716: Ribonuclease J [K12574; EC 3.1.-.-]
* pfkA (NCDO2118_1386): 6-phosphofructokinase [K00850; EC 2.7.1.11]
* dnaK (NCDO2118_1019): Chaperone protein [K04043]
* groL (NCDO2118_0453): 60 kDa chaperonin [K04077; EC 5.6.1.7]

Name of this pathway: RNA degradation - Lactococcus lactis subsp. lactis NCDO 2118
KEGG pathway llx03018
Class: Genetic Information Processing > Folding, sorting and degradation

The correct processing, quality control and turnover of cellular RNA molecules are critical to many aspects in the expression of genetic information. In eukaryotes, two major pathways of mRNA decay exist and both pathways are initiated by poly(A) shortening of the mRNA. In the 5' to 3' pathway, this is followed by decapping which then permits the 5' to 3' exonucleolytic degradation of transcripts. In the 3' to 5' pathway, the exosome, a large multisubunit complex, plays a key role. The exosome exists in archaeal cells, too. In bacteria, endoribonuclease E, a key enzyme involved in RNA decay and processing, organizes a protein complex called degradosome. RNase E or R interacts with the phosphate-dependent exoribonuclease polynucleotide phosphorylase, DEAD-box helicases, and additional factors in the RNA-degrading complex.
